Pathway: Monobactam biosynthesis - Streptococcus ruminantium
KEGG pathway srq00261
Organism: Streptococcus ruminantium (Prokaryotes > Bacteria > Bacilli > Streptococcus)
Genes are placed on KEGG's reference pathway by orthology. The organism may not use every step.
Class: Metabolism > Biosynthesis of other secondary metabolites

[Reactions]
L-Aspartate => 4-Phospho-L-aspartate. ATP + L-Aspartate <=> ADP + 4-Phospho-L-aspartate (R00480, EC 2.7.2.4). Catalysed by aspartate kinase: SR187_8120.
Pyruvate + L-Aspartate 4-semialdehyde => (2S,4S)-4-Hydroxy-2,3,4,5-tetrahydrodipicolinate. L-Aspartate 4-semialdehyde + Pyruvate <=> (2S,4S)-4-Hydroxy-2,3,4,5-tetrahydrodipicolinate + H2O (R10147, EC 4.3.3.7). Catalysed by 4-hydroxy-tetrahydrodipicolinate synthase: SR187_5600.
(2S,4S)-4-Hydroxy-2,3,4,5-tetrahydrodipicolinate => 2,3,4,5-Tetrahydrodipicolinate. 2,3,4,5-Tetrahydrodipicolinate + NAD+ + H2O <=> (2S,4S)-4-Hydroxy-2,3,4,5-tetrahydrodipicolinate + NADH + H+ (R04198, EC 1.17.1.8). Catalysed by 4-hydroxy-tetrahydrodipicolinate reductase: SR187_5240.
(2S,4S)-4-Hydroxy-2,3,4,5-tetrahydrodipicolinate => 2,3,4,5-Tetrahydrodipicolinate. 2,3,4,5-Tetrahydrodipicolinate + NADP+ + H2O <=> (2S,4S)-4-Hydroxy-2,3,4,5-tetrahydrodipicolinate + NADPH + H+ (R04199, EC 1.17.1.8). Catalysed by 4-hydroxy-tetrahydrodipicolinate reductase: SR187_5240.

[Other genes on the map]
SR187_5605: aspartate-semialdehyde dehydrogenase [K00133; EC 1.2.1.11]
